# Biosynthesis of unsaturated fatty acids - Actinomadura welshii
KEGG pathway aws01040
Organism: Actinomadura welshii (Prokaryotes > Bacteria > Actinomycetota > Actinomadura)
Projected from a reference pathway through KEGG orthologs, so not all of it need apply to this organism.
Class: Metabolism > Lipid metabolism

Reactions
  (6Z,9Z,12Z,15Z,18Z,21Z)-Tetracosahexaenoyl-CoA => (2E,6Z,9Z,12Z,15Z,18Z,21Z)-Tetracosaheptaenoyl-CoA. (6Z,9Z,12Z,15Z,18Z,21Z)-Tetracosahexaenoyl-CoA + Oxygen <=> (2E,6Z,9Z,12Z,15Z,18Z,21Z)-Tetracosaheptaenoyl-CoA + Hydrogen peroxide (R07934, EC 1.3.3.6). Catalysed by acyl-CoA oxidase: ACN3XK_30915, ACN3XK_31265.
  (6Z,9Z,12Z,15Z,18Z)-Tetracosapentaenoyl-CoA => (2E,6Z,9Z,12Z,15Z,18Z)-Tetracosahexaenoyl-CoA. (6Z,9Z,12Z,15Z,18Z)-Tetracosapentaenoyl-CoA + Oxygen <=> (2E,6Z,9Z,12Z,15Z,18Z)-Tetracosahexaenoyl-CoA + Hydrogen peroxide (R07950, EC 1.3.3.6). Catalysed by acyl-CoA oxidase: ACN3XK_30915, ACN3XK_31265.
  Palmitoyl-CoA => Hexadecanoic acid. Palmitoyl-CoA + H2O <=> CoA + Hexadecanoic acid (R01274, EC 3.1.2.20). Catalysed by acyl-CoA thioesterase II: ACN3XK_29080, ACN3XK_30020, tesB (ACN3XK_48320), tesB (ACN3XK_48910).
  Octadecanoyl-[acyl-carrier protein] => Oleoyl-[acyl-carrier protein]. Octadecanoyl-[acyl-carrier protein] + 2 Reduced ferredoxin + Oxygen + 2 H+ <=> Oleoyl-[acyl-carrier protein] + 2 Oxidized ferredoxin + 2 H2O (R03370, EC 1.14.19.2). Catalysed by acyl-[acyl-carrier protein] desaturase: ACN3XK_45210, ACN3XK_46180.
  Stearoyl-CoA => Oleoyl-CoA. Stearoyl-CoA + 2 Ferrocytochrome b5 + Oxygen + 2 H+ <=> Oleoyl-CoA + 2 Ferricytochrome b5 + 2 H2O (R02222, EC 1.14.19.1). Catalysed by stearoyl-CoA desaturase (Delta-9 desaturase): ACN3XK_11530, ACN3XK_12585, ACN3XK_16405, ACN3XK_17010.
  Palmitoyl-CoA => Palmitoleoyl-CoA. Palmitoyl-CoA + 2 Ferrocytochrome b5 + Oxygen + 2 H+ <=> Palmitoleoyl-CoA + 2 Ferricytochrome b5 + 2 H2O (R12173, EC 1.14.19.1). Catalysed by stearoyl-CoA desaturase (Delta-9 desaturase): ACN3XK_11530, ACN3XK_12585, ACN3XK_16405, ACN3XK_17010.
